One subsystem of EMBL GEMs Sulfitobacter pontiacus DSM 10014, a genome-scale metabolic model of Sulfitobacter pontiacus DSM 10014: 16 reactions and 9 genes.
The model file names no subsystems; reactions are grouped by the subsystem or pathway that their identifiers have in BiGG, VMH, KEGG or MetaCyc, so a group may be only a fragment of its pathway.

reaction | equation | compartment | EC | gene rule | PMID
Lysine oxygenase | L-Lysine + O2 => CO2 + H+ + H2O + 5-Aminopentanamide | cytosol | 1.13.12.2 | - | -
APENTAMAH | H2O + 5-Aminopentanamide => 5-Aminopentanoate + Ammonia | cytosol | 3.5.1.30 | - | -
5-aminopentanoate:2-oxoglutarate aminotransferase | 2-Oxoglutarate + 5-Aminopentanoate <=> L-Glutamate + 5-Oxopentanoate | cytosol | 2.6.1.48 | WP_037965872.1 | -
2 aminoadipate transaminase | L-Glutamate + 2 Oxoadipate <=> 2-Oxoglutarate + L 2 Aminoadipate | cytosol | 2.6.1.39 | - | -
D Lysine2 oxoglutarate aminotransferase | 2-Oxoglutarate + D-Lysine <=> D-Glutamate + 6-Amino-2-oxohexanoate | cytosol | - | - | -
PPD2CSPp spontaneous cyclization reaction | 6-Amino-2-oxohexanoate <=> H2O + Delta1-Piperideine-2-carboxylate | cytosol | - | - | -
L PipecolateNADP 2 oxidoreductase | H+ + NADPH + Delta1-Piperideine-2-carboxylate => NADP+ + L-Pipecolate | cytosol | 1.5.1.21 | - | -
L Pipecolateoxygen 1 6 oxidoreductase | O2 + L-Pipecolate => H+ + Hydrogen peroxide + 2,3,4,5-Tetrahydropyridine-2-carboxylate | cytosol | 1.5.3.7 | AB1495_RS00580 | -
AAPSAS | H+ + H2O + 2,3,4,5-Tetrahydropyridine-2-carboxylate <=> L 2 Aminoadipate 6 semialdehyde | cytosol | 1.2.1.31, 1.4.1.18 | - | -
L-aminoadipate-semialdehyde dehydrogenase (NADH) | H2O + NAD+ + L 2 Aminoadipate 6 semialdehyde => 2 H+ + NADH + L 2 Aminoadipate | cytosol | 1.2.1.31 | - | -
Glutarate-semialdehyde:NAD+ oxidoreductase | H2O + NAD+ + 5-Oxopentanoate => 2 H+ + NADH + Glutarate | cytosol | 1.2.1.20 | AB1495_RS07860 or AB1495_RS06970 or AB1495_RS14375 | -
Glutaryl-CoA synthetase | ATP + CoA + Glutarate => ADP + Phosphate + Glutaryl-CoA | cytosol | 6.2.1.6 | sucD | -
Glutaryl-CoA dehydrogenase (citosol) | FAD + H+ + Glutaryl-CoA => Crotonoyl-CoA + CO2 + FADH2 | cytosol | 1.3.99.7 | AB1495_RS02345 | -
Lysine racemase | L-Lysine <=> D-Lysine | cytosol | 5.1.1.9 | - | -
2 Oxoadipatelipoamde 2 oxidoreductase decarboxylating and acceptor succinylating | H+ + 2 Oxoadipate + Lipoamide => CO2 + S-Glutaryldihydrolipoamide | cytosol | 1.2.4.2 | odhB | -
Glutaryl CoAdihydrolipoamide S succinyltransferase | CoA + S-Glutaryldihydrolipoamide => Dihydrolipoamide + Glutaryl-CoA | cytosol | 2.3.1.61 | AB1495_RS08095 | -

Subsystem: Lysine metabolism